Nutrient uptake > nitrogen assimilation > ammonium assimilation > glutamate synthase activities > NADH-dependent glutamate synthase (NADH-GOGAT)
Eucalyptus grandis, MapMan bin assignment (PLAZA 5.0)

Identifier: 25.1.4.2.2
Parent bin: Nutrient uptake > nitrogen assimilation > ammonium assimilation > glutamate synthase activities

Genes assigned to this bin (1):
- LOC104437859 (glutamate synthase 1 [NADH], chloroplastic)
